# C5-Branched dibasic acid metabolism - Deinococcus proteolyticus
KEGG pathway dpt00660
Organism: Deinococcus proteolyticus (Prokaryotes > Bacteria > Deinococcota > Deinococcus)
The steps and any description are KEGG's general ones. This genome's genes are matched to them by orthology.
Class: Metabolism > Carbohydrate metabolism

Isoleucine biosynthesis, pyruvate => 2-oxobutanoate (module M00535, partly present):
1. Pyruvate => (R)-2-Methylmalate. Reaction R07399. No gene is listed for this step.
2. (R)-2-Methylmalate <=> 2-Methylmaleate. (R)-2-Methylmalate <=> 2-Methylmaleate + H2O (R03896, EC 4.2.1.35). Catalysed by 3-isopropylmalate/(R)-2-methylmalate dehydratase large subunit: Deipr_0565; 3-isopropylmalate/(R)-2-methylmalate dehydratase small subunit: Deipr_0566.
3. 2-Methylmaleate <=> D-erythro-3-Methylmalate. 2-Methylmaleate + H2O <=> D-erythro-3-Methylmalate (R03898, EC 4.2.1.35). Catalysed by 3-isopropylmalate/(R)-2-methylmalate dehydratase large subunit: Deipr_0565; 3-isopropylmalate/(R)-2-methylmalate dehydratase small subunit: Deipr_0566.
4. D-erythro-3-Methylmalate <=> 2-Oxobutanoate. 2-Oxobutanoate + CO2 + NADH + H+ <=> D-erythro-3-Methylmalate + NAD+ (R00994, EC 1.1.1.85). Catalysed by 3-isopropylmalate dehydrogenase: Deipr_0567.

Further reactions:
  Pyruvate => (S)-2-Acetolactate. (S)-2-Acetolactate + CO2 <=> 2 Pyruvate (R00226, EC 2.2.1.6). Catalysed by acetolactate synthase I/II/III large subunit: Deipr_0364; acetolactate synthase I/III small subunit: Deipr_0365.
  Itaconate <=> Itaconyl-CoA. ATP + Itaconate + CoA <=> ADP + Orthophosphate + Itaconyl-CoA (R02404, EC 6.2.1.5). Catalysed by succinyl-CoA synthetase alpha subunit: Deipr_0965; succinyl-CoA synthetase beta subunit: Deipr_0966.
